Pathway: O-Antigen nucleotide sugar biosynthesis - Acetobacter ascendens
KEGG pathway aasc00541
Organism: Acetobacter ascendens (Prokaryotes > Bacteria > Alphaproteobacteria > Acetobacter)
The steps and any description are KEGG's general ones. This genome's genes are matched to them by orthology.
Class: Metabolism > Glycan biosynthesis and metabolism

[dTDP-L-Rha biosynthesis, Glc-1P => dTDP-L-Rha (module M00793, complete in this genome)]
Step 1: D-Glucose 1-phosphate => dTDP-glucose. dTTP + D-Glucose 1-phosphate <=> Diphosphate + dTDP-glucose (R02328, EC 2.7.7.24). Catalysed by glucose-1-phosphate thymidylyltransferase: A4S02_11765.
Step 2: dTDP-glucose => dTDP-4-oxo-6-deoxy-D-glucose. dTDP-glucose <=> dTDP-4-oxo-6-deoxy-D-glucose + H2O (R06513, EC 4.2.1.46). Catalysed by dTDP-glucose 4,6-dehydratase: A4S02_11760.
Step 3: dTDP-4-oxo-6-deoxy-D-glucose <=> dTDP-4-dehydro-beta-L-rhamnose (R06514, EC 5.1.3.13). Catalysed by dTDP-4-dehydrorhamnose 3,5-epimerase: A4S02_11770.
Step 4: dTDP-4-dehydro-beta-L-rhamnose => dTDP-L-rhamnose. dTDP-L-rhamnose + NADP+ <=> dTDP-4-dehydro-beta-L-rhamnose + NADPH + H+ (R02777, EC 1.1.1.133). Catalysed by dTDP-4-dehydrorhamnose reductase: A4S02_11775.

[CMP-KDO biosynthesis, ribulose-5P => CMP-KDO (module M00063, partly present)]
Step 1: D-Ribulose 5-phosphate <=> D-Arabinose 5-phosphate. D-Arabinose 5-phosphate <=> D-Ribulose 5-phosphate (R01530, EC 5.3.1.13). Catalysed by arabinose-5-phosphate isomerase: A4S02_01430.
Step 2: D-Arabinose 5-phosphate => 3-Deoxy-D-manno-octulosonate 8-phosphate. 3-Deoxy-D-manno-octulosonate 8-phosphate + Orthophosphate <=> Phosphoenolpyruvate + D-Arabinose 5-phosphate + H2O (R03254, EC 2.5.1.55). Catalysed by 2-dehydro-3-deoxyphosphooctonate aldolase (KDO 8-P synthase): A4S02_04110.
Step 3: 3-Deoxy-D-manno-octulosonate 8-phosphate => 3-Deoxy-D-manno-octulosonate. Reaction R03350. No gene is listed for this step.
Step 4: 3-Deoxy-D-manno-octulosonate => CMP-3-deoxy-D-manno-octulosonate. CTP + 3-Deoxy-D-manno-octulosonate <=> Diphosphate + CMP-3-deoxy-D-manno-octulosonate (R03351, EC 2.7.7.38). Catalysed by 3-deoxy-manno-octulosonate cytidylyltransferase (CMP-KDO synthetase): A4S02_03885.

[ADP-LDmanHep biosynthesis, sedoheptulose-7P => ADP-LDmanHep (module M00064, partly present)]
Step 1: Sedoheptulose 7-phosphate => D-glycero-beta-D-manno-Heptose 7-phosphate. Reaction R05645. No gene is listed for this step.
Step 2: D-glycero-beta-D-manno-Heptose 7-phosphate => D-glycero-beta-D-manno-Heptose 1,7-bisphosphate. ATP + D-glycero-beta-D-manno-Heptose 7-phosphate <=> ADP + D-glycero-beta-D-manno-Heptose 1,7-bisphosphate (R05646, EC 2.7.1.167). Catalysed by D-beta-D-heptose 7-phosphate kinase / D-beta-D-heptose 1-phosphate adenosyltransferase: A4S02_01460.
Step 3: D-glycero-beta-D-manno-Heptose 1,7-bisphosphate => D-glycero-beta-D-manno-Heptose 1-phosphate. Reaction R05647. No gene is listed for this step.
Step 4: D-glycero-beta-D-manno-Heptose 1-phosphate => ADP-D-glycero-beta-D-manno-heptose. ATP + D-glycero-beta-D-manno-Heptose 1-phosphate <=> Diphosphate + ADP-D-glycero-beta-D-manno-heptose (R05644, EC 2.7.7.70). Catalysed by D-beta-D-heptose 7-phosphate kinase / D-beta-D-heptose 1-phosphate adenosyltransferase: A4S02_01460.
Step 5: ADP-D-glycero-beta-D-manno-heptose <=> ADP-L-glycero-beta-D-manno-heptose (R05176, EC 5.1.3.20). Catalysed by ADP-L-glycero-D-manno-heptose 6-epimerase: A4S02_00360.

[Further reactions]
- UDP-glucose => UDP-glucuronate. UDP-glucose + H2O + 2 NAD+ <=> UDP-glucuronate + 2 NADH + 2 H+ (R00286, EC 1.1.1.22). Catalysed by UDPglucose 6-dehydrogenase: A4S02_07060.
- UDP-2-acetamido-2-deoxy-alpha-D-ribo-hex-3-uluronate => UDP-2-acetamido-3-amino-2,3-dideoxy-alpha-D-glucuronate. UDP-2-acetamido-2-deoxy-alpha-D-ribo-hex-3-uluronate + L-Glutamate <=> UDP-2-acetamido-3-amino-2,3-dideoxy-alpha-D-glucuronate + 2-Oxoglutarate (R10141, EC 2.6.1.98). Catalysed by UDP-2-acetamido-2-deoxy-ribo-hexuluronate aminotransferase: A4S02_12710.
- D-Mannose 1-phosphate <=> GDP-mannose. GTP + D-Mannose 1-phosphate <=> Diphosphate + GDP-mannose (R00885, EC 2.7.7.13). Catalysed by mannose-1-phosphate guanylyltransferase / mannose-6-phosphate isomerase: A4S02_07300.
- D-Glucose 1-phosphate <=> UDP-glucose. UTP + D-Glucose 1-phosphate <=> Diphosphate + UDP-glucose (R00289, EC 2.7.7.9). Catalysed by UTP--glucose-1-phosphate uridylyltransferase: A4S02_03540.
- N-Acetyl-alpha-D-glucosamine 1-phosphate => UDP-N-acetyl-alpha-D-glucosamine. UTP + N-Acetyl-alpha-D-glucosamine 1-phosphate <=> Diphosphate + UDP-N-acetyl-alpha-D-glucosamine (R00416, EC 2.7.7.23). Catalysed by bifunctional UDP-N-acetylglucosamine pyrophosphorylase / glucosamine-1-phosphate N-acetyltransferase: A4S02_06295.

[Modules complete in this genome]
- dTDP-L-Rha biosynthesis, Glc-1P => dTDP-L-Rha (M00793)
